linoleate biosynthesis I (plants)

Organism: Solanum lycopersicum
Source: TomatoCyc table of 20230103 (computationally predicted pathway/genome database)

Reaction steps:
1. oleoyl-CoA + a glycerolipid <=> a [glycerolipid]-oleate + coenzyme A (EC 2.3.1.23; RXN-9670)
   no enzyme is linked to this step in the database
2. a [glycerolipid]-oleate + 2 reduced ferredoxin [iron-sulfur] cluster + dioxygen + 2 H+ => a [glycerolipid]-linoleate + 2 oxidized ferredoxin [iron-sulfur] cluster + 2 H2O (EC 1.14.19.23; RXN-16036)
   no enzyme is linked to this step in the database
3. a [glycerolipid]-oleate + 2 ferrocytochrome b5 + dioxygen + 2 H+ => a [glycerolipid]-linoleate + 2 ferricytochrome b5 + 2 H2O (EC 1.14.19.22; RXN-9669)
   enzyme: oleoyl-lipid 12-desaturase, encoded by Solyc01g006430.3, Solyc03g058430.3, Solyc04g040120.1, Solyc04g040130.1, Solyc07g005510.3, Solyc12g044950.3, Solyc12g045035.1, Solyc12g045037.1, Solyc12g049030.1, Solyc12g100210.1, Solyc12g100230.1, Solyc12g100240.1, Solyc12g100250.3, Solyc12g100260.1
   follows step 1
4. a [glycerolipid]-linoleate + coenzyme A => linoleoyl-CoA + a glycerolipid (EC 2.3.1.23; RXN-16045)
   no enzyme is linked to this step in the database
   follows step 2

Genes (14): Solyc01g006430, Solyc03g058430, Solyc04g040120, Solyc04g040130, Solyc07g005510, Solyc12g044950, Solyc12g045035, Solyc12g045037, SlFAD2-7, Solyc12g100210, Solyc12g100230, Solyc12g100240, Solyc12g100250, Solyc12g100260

Identifier: PWY-5995
Pathway class: Linoleate Biosynthesis
Linked pathways: oleoyl-CoA -> oleate biosynthesis I (plants); a [glycerolipid]-linoleate -> α-linolenate biosynthesis I (plants and red algae)
Evidence in the reference record: curator inference

Summary (from the reference record of this pathway):
Linoleate (18:2) is a polyunsaturated fatty acid that is abundant in many vegetable oils, especially safflower and sunflower oils. It is an essential dietary requirement for all mammals that lack the delta12 desaturase that produces it. Linolenate (18:3), a further desaturated form from linoleate is the precursor of plant hormone jasmonic acids. Linoleate is derived from oleate (18:1). The second double bound was inserted after oleate is attached to lipids (see glycolipid desaturation, phospholipid desaturation). As depicted here, free oleate after released from oleoyl-[acp], is activated as oleoyl-CoA. Oleoyl-CoA is then incorporated into lipids and is further desaturated to linoleoyl groups.
